Galactose metabolism in Lactobacillus iners ATCC 55195
Subsystem of AGORA2 Lactobacillus iners ATCC 55195, a genome-scale metabolic model of Lactobacillus iners ATCC 55195, version 2.01. It holds 9 reactions and 9 genes.
Reactions are grouped by the subsystem they have in other AGORA2 strains.

reaction | equation | compartment | EC | gene rule | PMID
DDPGALA: 2-dehydro-3-deoxy-6-phosphogalactonate aldolase | 2-Dehydro-3-deoxy-D-galactonate 6-phosphate <-> Glyceraldehyde 3-phosphate + Pyruvate | cytoplasm | 4.1.2.21 | WP_006730989.1 or HMPREF9223_RS01775 | -
TGBPA: Tagatose-bisphosphate aldolase | D-Tagatose 1,6-biphosphate <-> Dihydroxyacetone phosphate + Glyceraldehyde 3-phosphate | cytoplasm | 4.1.2.40 | HMPREF9223_RS00485 | -
GAL6PI: galactose-6-phosphate isomerase | 6-Phospho-D-galactose <-> D-Tagatose 6-phosphate | cytoplasm | 5.3.1.26 | HMPREF9223_RS00475 or HMPREF9223_RS00470 | -
LACZ: b-galactosidase | Water + Lactose -> D-Galactose + D-glucose | cytoplasm | 3.2.1.23 | - | -
GALK: Galactokinase | ATP + D-Galactose -> ADP + D-galactopyranose 1-phosphate + proton | cytoplasm | 2.7.1.6 | - | -
UGLT: UDPglucose-Hexose-1-Phosphate Uridylyltransferase | D-galactopyranose 1-phosphate + UDPglucose <-> D-Glucose 1-phosphate + UDP-D-galactose(2-) | cytoplasm | 2.7.7.12 | - | -
GALU: UTP-Glucose-1-Phosphate Uridylyltransferase | D-Glucose 1-phosphate + proton + UTP <-> Diphosphate + UDPglucose | cytoplasm | 2.7.7.9 | HMPREF9223_RS03125 or WP_006734526.1 | -
UDPG4E: UDPglucose 4-Epimerase | UDPglucose <-> UDP-D-galactose(2-) | cytoplasm | 5.1.3.2 | HMPREF9223_RS01350 | -
LHAH: 1,4-Lactone hydroxyacylhydrolase | 1,4-Lactone + Water <-> 4-Hydroxyacid + proton | cytoplasm | - | WP_006737088.1 | -